Nitrotoluene degradation in Klebsiella quasivariicola
Subsystem of 2026240.29 (emmamglass/ProbioticsAndWomensHealth), a genome-scale metabolic model of Klebsiella quasivariicola. It holds 4 reactions and 6 genes.
The model file names no subsystems; reactions are grouped by the subsystem or pathway that their identifiers have in BiGG, VMH, KEGG or MetaCyc, so a group may be only a fragment of its pathway.
Identifiers like pmeg:FNZ07_14645 are KEGG genes, often of other species, which seem to stand in for this genome's matching genes.

reaction | equation | compartment | EC | gene rule | PMID
rxn07804_c: rxn07804 | Trinitrotoluene + 2 NADPH + 2 H+ ⇌ 4-Hydroxylamino-2,6-dinitrotoluene + H2O + 2 NADP | cytosol | 1.-.-.- | pmeg:FNZ07_14645 or kqv:B8P98_18860 or maes:Ga0123461_0502 or kpu:KP1_1487 or kqv:B8P98_12545 | -
rxn07807_c: rxn07807 | 2 NADH + 2 H+ + Trinitrotoluene ⇌ H2O + 2 NAD + 4-Hydroxylamino-2,6-dinitrotoluene | cytosol | 1.-.-.- | pmeg:FNZ07_14645 or kqv:B8P98_18860 or maes:Ga0123461_0502 or kpu:KP1_1487 or kqv:B8P98_12545 | -
rxn07832_c: rxn07832 | 2 NADH + 2 H+ + Trinitrotoluene ⇌ 2-Hydroxylamino-4,6-dinitrotoluene + H2O + 2 NAD | cytosol | 1.-.-.- | pmeg:FNZ07_14645 or kqv:B8P98_18860 or maes:Ga0123461_0502 or kpu:KP1_1487 or kqv:B8P98_12545 | -
rxn07826_c: acetyl-CoA:2,4-diamino-6-nitrotoluene N-acetyltransferase | 2,4-Diamino-6-nitrotoluene + Acetyl-CoA → 4-Acetamido-2-amino-6-nitrotoluene + CoA | cytosol | 2.3.1.5 | mfj:MFLOJ_40720 | -

Genes: pmeg:FNZ07_14645, kqv:B8P98_18860, maes:Ga0123461_0502, kpu:KP1_1487, kqv:B8P98_12545, mfj:MFLOJ_40720